Bacterial cellulose biosynthesis in Caballeronia fortuita

Class: Glycan metabolism. Proteins placed by automatic annotation (unreviewed entries).

Member: cellulose synthase (UDP-forming) (EC 2.4.1.12). Genes: AWB77_05725 (A0A158DTI5)
  [(1->4)-beta-D-glucosyl](n) + UDP-alpha-D-glucose = [(1->4)-beta-D-glucosyl](n+1) + UDP + H(+) [RHEA:19929]
Other members. Genes: AWB77_01369 (A0A158A4U0), AWB77_05728 (A0A158DSA9), AWB77_05726 (A0A158DSD9)
